# Protein homeostasis > ubiquitin-proteasome system > ubiquitin-fold protein conjugation > HUB conjugation > ubiquitin-fold protein (HUB)

Organism: Spirodela polyrhiza
Source: MapMan bin assignment (MapMan store resource 545)

Genes assigned to this bin (1):
- spipo4g0074000

Identifier: 19.2.2.4.1
Parent bin: Protein homeostasis > ubiquitin-proteasome system > ubiquitin-fold protein conjugation > HUB conjugation
